Pseudomonas sp. 13159349
========================

Carbohydrate-active enzymes of this genome, by CAZy family (locus or protein name [GenBank protein]).
Taxonomy ID: 2662034
Lineage: cellular organisms; Bacteria; Pseudomonadati; Pseudomonadota; Gammaproteobacteria; Pseudomonadales; Pseudomonadaceae; Pseudomonas; unclassified Pseudomonas
Glycoside Hydrolases (GH) in 34 proteins; GlycosylTransferases (GT) in 40 proteins; Polysaccharide Lyases (PL) in 2 proteins; Carbohydrate Esterases (CE) in 3 proteins; Carbohydrate-Binding Modules (CBM) in 7 proteins

GH3 (3): GEV38_23040 (BglX) [QKK98663.1]; GEV38_09835 (NagZ) [QKK96278.1]; GEV38_09830 (NagZ) [QKK96277.1]
GH5 (1): GEV38_07390 [QKK95850.1]
GH13 (4): GEV38_18735 (TreS) [QKK97879.1]; GEV38_18740 [QKK97880.1]; GEV38_18700 [QKK97873.1]; GEV38_16475 (TreS) [QKK97459.1]
GH15 (2): GEV38_13160 [QKK99789.1]; GEV38_18665 [QKK97868.1]
GH17 (1): GEV38_07660 [QKK95898.1]
GH17+GT2 (1): GEV38_06585 [QKK95700.1]
GH23 (4): GEV38_06080 (MltF) [QKK95608.1]; GEV38_09760 [QKK96263.1]; GEV38_15930 [QKK97363.1]; GEV38_10685 [QKK96431.1]
GH23+CBM50+CBM50 (1): GEV38_19220 [QKK97964.1]
GH50 (1): GEV38_22370 [QKK98539.1]
GH73 (1): GEV38_20465 (FlgJ) [QKK98192.1]
GH77 (1): GEV38_18695 (MalQ) [QKK97872.1]
GH102 (1): GEV38_26235 [QKK99250.1]
GH103 (2): GEV38_25315 [QKK99075.1]; GEV38_25350 (MltB) [QKK99082.1]
GH104 (3): GEV38_17770 [QKK97704.1]; GEV38_21515 [QKK98383.1]; GEV38_08010 [QKK95964.1]
GH148 (1): GEV38_15395 [QKK97266.1]
GH186 (1): GEV38_26515 [QKK99879.1]
GHnc (3): GEV38_13565 [QKK96929.1]; GEV38_08875 (MltG) [QKK96110.1]; GEV38_25345 [QKK99081.1]
GT2 (9): GEV38_20415 [QKK98182.1]; GEV38_14990 [QKK97188.1]; GEV38_26510 (MdoH) [QKK99303.1]; GEV38_23900 [QKK98822.1]; GEV38_15365 [QKK97260.1]; GEV38_08290 [QKK96010.1]; GEV38_15340 [QKK97255.1]; GEV38_15355 [QKK97258.1]; GEV38_00275 [QKK94548.1]
GT2+GT2+GT4 (1): GEV38_20450 [QKK98189.1]
GT4 (9): GEV38_26050 [QKK99213.1]; GEV38_08170 [QKK95994.1]; GEV38_02140 [QKK94887.1]; GEV38_23255 [QKK98701.1]; GEV38_08190 [QKK95998.1]; GEV38_15345 [QKK97256.1]; GEV38_26075 [QKK99218.1]; GEV38_04860 [QKK95378.1]; GEV38_09725 [QKK96257.1]
GT5 (1): GEV38_18685 (GlgA) [QKK97870.1]
GT9 (2): GEV38_02130 (WaaF) [QKK94885.1]; GEV38_02135 (WaaC) [QKK94886.1]
GT19 (1): GEV38_06725 (LpxB) [QKK95724.1]
GT26 (1): GEV38_15335 [QKK97254.1]
GT28 (1): GEV38_23630 (MurG) [QKK98775.1]
GT30 (1): GEV38_26000 [QKK99203.1]
GT35 (1): GEV38_26595 (GlgP) [QKK99318.1]
GT51 (4): GEV38_26815 [QKK99360.1]; GEV38_03440 (PbpC) [QKK95128.1]; GEV38_26930 (MtgA) [QKK99383.1]; GEV38_24565 (MrcB) [QKK98940.1]
GT104 (1): GEV38_08540 (EarP) [QKK96053.1]
GT119 (2): GEV38_23635 (FtsW) [QKK98776.1]; GEV38_25355 (RodA) [QKK99083.1]
GT121 (2): GEV38_08285 [QKK96009.1]; GEV38_26040 [QKK99211.1]
GTnc (2): GEV38_16060 (NrfB) [QKK97387.1]; GEV38_26060 [QKK99215.1]
PL5 (1): GEV38_23935 [QKK98827.1]
PL7 (1): GEV38_17790 [QKK97708.1]
CE4 (2): GEV38_19935 (PuuE) [QKK98089.1]; GEV38_10050 (PuuE) [QKK96318.1]
CE11 (1): GEV38_23600 [QKK98769.1]
CBM48+GH13 (3): GEV38_18710 (GlgX) [QKK97875.1]; GEV38_18730 (GlgB) [QKK97878.1]; GEV38_18690 (TreZ) [QKK97871.1]
CBM50 (3): GEV38_25845 [QKK99173.1]; GEV38_01620 (LysM) [QKK94794.1]; GEV38_06810 [QKK95740.1]